EMBL GEMs Rheinheimera baltica DSM 14885: Glycerophospholipid metabolism (part 2 of 2)
Organism: Rheinheimera baltica DSM 14885
181 reactions and 19 genes.
The model file names no subsystems; reactions are grouped by the subsystem or pathway that their identifiers have in BiGG, VMH, KEGG or MetaCyc, so a group may be only a fragment of its pathway.

reaction | equation | compartment | EC | gene rule | PMID
2AGPGAT181: 2-acyl-glycerophospho-glycerol acyltransferase (n-C18:1) | 2-Acyl-sn-glycero-3-phosphoglycerol (n-C18:1) + ATP + Octadecenoate (n-C18:1) => AMP + Phosphatidylglycerol (dioctadec-11-enoyl, n-C18:1) + Diphosphate | cytosol | - | WP_027669721.1 or WP_051219809.1 | -
LPLIPAL2E120: Lysophospholipase L2 (2-acylglycerophosphoethanolamine, n-C12:0) | 2-Acyl-sn-glycero-3-phosphoethanolamine (n-C12:0) + H2O => Dodecanoate (n-C12:0) + Sn-Glycero-3-phosphoethanolamine + H+ | cytosol | - | WP_051219740.1 | -
GPDDA2: Glycerophosphodiester phosphodiesterase (Glycerophosphoethanolamine) | Sn-Glycero-3-phosphoethanolamine + H2O => Ethanolamine + Glycerol 3-phosphate + H+ | cytosol | 3.1.4.46 | WP_027671496.1 or WP_027672392.1 | -
LPLIPAL2E140: Lysophospholipase L2 (2-acylglycerophosphoethanolamine, n-C14:0) | 2-Acyl-sn-glycero-3-phosphoethanolamine (n-C14:0) + H2O => Sn-Glycero-3-phosphoethanolamine + H+ + Tetradecanoate (n-C14:0) | cytosol | - | WP_051219740.1 | -
LPLIPAL2E141: Lysophospholipase L2 (2-acylglycerophosphoethanolamine, n-C14:1) | 2-Acyl-sn-glycero-3-phosphoethanolamine (n-C14:1) + H2O => Sn-Glycero-3-phosphoethanolamine + H+ + Tetradecenoate (n-C14:1) | cytosol | - | WP_051219740.1 | -
LPLIPAL2E160: Lysophospholipase L2 (2-acylglycerophosphoethanolamine, n-C16:0) | 2-Acyl-sn-glycero-3-phosphoethanolamine (n-C16:0) + H2O => Sn-Glycero-3-phosphoethanolamine + H+ + Hexadecanoate (n-C16:0) | cytosol | 3.1.1.5 | WP_051219740.1 | -
LPLIPAL2E161: Lysophospholipase L2 (2-acylglycerophosphoethanolamine, n-C16:1) | 2-Acyl-sn-glycero-3-phosphoethanolamine (n-C16:1) + H2O => Sn-Glycero-3-phosphoethanolamine + H+ + Hexadecenoate (n-C16:1) | cytosol | - | WP_051219740.1 | -
LPLIPAL2E180: Lysophospholipase L2 (2-acylglycerophosphoethanolamine, n-C18:0) | 2-Acyl-sn-glycero-3-phosphoethanolamine (n-C18:0) + H2O => Sn-Glycero-3-phosphoethanolamine + H+ + Octadecanoate (n-C18:0) | cytosol | 3.1.1.5 | WP_051219740.1 | -
LPLIPAL2E181: Lysophospholipase L2 (2-acylglycerophosphoethanolamine, n-C18:1) | 2-Acyl-sn-glycero-3-phosphoethanolamine (n-C18:1) + H2O => Sn-Glycero-3-phosphoethanolamine + H+ + Octadecenoate (n-C18:1) | cytosol | - | WP_051219740.1 | -
LPLIPAL2G120: Lysophospholipase L2 (2-acylglycerophosphoglycerol, n-C12:0) | 2-Acyl-sn-glycero-3-phosphoglycerol (n-C12:0) + H2O => Dodecanoate (n-C12:0) + Glycerophosphoglycerol + H+ | cytosol | - | WP_051219740.1 | -
GPDDA4: Glycerophosphodiester phosphodiesterase (Glycerophosphoglycerol) | Glycerophosphoglycerol + H2O => Glycerol + Glycerol 3-phosphate + H+ | cytosol | 3.1.4.46 | WP_027672392.1 | -
LPLIPAL2G140: Lysophospholipase L2 (2-acylglycerophosphoglycerol, n-C14:0) | 2-Acyl-sn-glycero-3-phosphoglycerol (n-C14:0) + H2O => Glycerophosphoglycerol + H+ + Tetradecanoate (n-C14:0) | cytosol | - | WP_051219740.1 | -
LPLIPAL2G141: Lysophospholipase L2 (2-acylglycerophosphoglycerol, n-C14:1) | 2-Acyl-sn-glycero-3-phosphoglycerol (n-C14:1) + H2O => Glycerophosphoglycerol + H+ + Tetradecenoate (n-C14:1) | cytosol | - | WP_051219740.1 | -
LPLIPAL2G160: Lysophospholipase L2 (2-acylglycerophosphoglycerol, n-C16:0) | 2-Acyl-sn-glycero-3-phosphoglycerol (n-C16:0) + H2O => Glycerophosphoglycerol + H+ + Hexadecanoate (n-C16:0) | cytosol | - | WP_051219740.1 | -
LPLIPAL2G161: Lysophospholipase L2 (2-acylglycerophosphoglycerol, n-C16:1) | 2-Acyl-sn-glycero-3-phosphoglycerol (n-C16:1) + H2O => Glycerophosphoglycerol + H+ + Hexadecenoate (n-C16:1) | cytosol | - | WP_051219740.1 | -
LPLIPAL2G180: Lysophospholipase L2 (2-acylglycerophosphoglycerol, n-C18:0) | 2-Acyl-sn-glycero-3-phosphoglycerol (n-C18:0) + H2O => Glycerophosphoglycerol + H+ + Octadecanoate (n-C18:0) | cytosol | - | WP_051219740.1 | -
LPLIPAL2G181: Lysophospholipase L2 (2-acylglycerophosphoglycerol, n-C18:1) | 2-Acyl-sn-glycero-3-phosphoglycerol (n-C18:1) + H2O => Glycerophosphoglycerol + H+ + Octadecenoate (n-C18:1) | cytosol | - | WP_051219740.1 | -
PGPP120pp: Phosphatidylglycerol phosphate phosphatase (periplasm, n-C14:0) | H2O + Phosphatidylglycerophosphate (didodecanoyl, n-C12:0) => Phosphatidylglycerol (didodecanoyl, n-C12:0) + Phosphate | periplasm | 3.1.3.27 | WP_027669649.1 | -
PLIPA1G120pp: Phospholipase A1 (phosphatidylglycerol, n-C12:0) (periplasm) | H2O + Phosphatidylglycerol (didodecanoyl, n-C12:0) => 2-Acyl-sn-glycero-3-phosphoglycerol (n-C12:0) + Dodecanoate (n-C12:0) + H+ | periplasm | - | WP_027672143.1 | -
PLIPA2G120pp: Phospholipase A2 (phosphatidylglycerol, n-C12:0) (periplasm) | H2O + Phosphatidylglycerol (didodecanoyl, n-C12:0) => 1-Acyl-sn-glycero-3-phosphoglycerol (n-C12:0) + Dodecanoate (n-C12:0) + H+ | periplasm | - | WP_027672143.1 | -
LPLIPAL1G120pp: Lysophospholipase L1 (2-acylglycerophosphoglycerol, n-C12:0) (periplasm) | 1-Acyl-sn-glycero-3-phosphoglycerol (n-C12:0) + H2O => Dodecanoate (n-C12:0) + Glycerophosphoglycerol + H+ | periplasm | - | WP_027670826.1 | -
PGPP140pp: Phosphatidylglycerol phosphate phosphatase (periplasm, n-C14:0) | H2O + Phosphatidylglycerophosphate (ditetradecanoyl, n-C14:0) => Phosphatidylglycerol (ditetradecanoyl, n-C14:0) + Phosphate | periplasm | - | WP_027669649.1 | -
PLIPA1G140pp: Phospholipase A1 (phosphatidylglycerol, n-C14:0) (periplasm) | H2O + Phosphatidylglycerol (ditetradecanoyl, n-C14:0) => 2-Acyl-sn-glycero-3-phosphoglycerol (n-C14:0) + H+ + Tetradecanoate (n-C14:0) | periplasm | - | WP_027672143.1 | -
PLIPA2G140pp: Phospholipase A2 (phosphatidylglycerol, n-C14:0) (periplasm) | H2O + Phosphatidylglycerol (ditetradecanoyl, n-C14:0) => 1-Acyl-sn-glycero-3-phosphoglycerol (n-C14:0) + H+ + Tetradecanoate (n-C14:0) | periplasm | - | WP_027672143.1 | -
LPLIPAL1G140pp: Lysophospholipase L1 (2-acylglycerophosphoglycerol, n-C14:0) (periplasm) | 1-Acyl-sn-glycero-3-phosphoglycerol (n-C14:0) + H2O => Glycerophosphoglycerol + H+ + Tetradecanoate (n-C14:0) | periplasm | - | WP_027670826.1 | -
PGPP141pp: Phosphatidylglycerol phosphate phosphatase (periplasm, n-C14:1) | H2O + Phosphatidylglycerophosphate (ditetradec-7-enoyl, n-C14:1) => Phosphatidylglycerol (ditetradec-7-enoyl, n-C14:1) + Phosphate | periplasm | - | WP_027669649.1 | -
PLIPA1G141pp: Phospholipase A1 (phosphatidylglycerol, n-C14:1) (periplasm) | H2O + Phosphatidylglycerol (ditetradec-7-enoyl, n-C14:1) => 2-Acyl-sn-glycero-3-phosphoglycerol (n-C14:1) + H+ + Tetradecenoate (n-C14:1) | periplasm | - | WP_027672143.1 | -
PLIPA2G141pp: Phospholipase A2 (phosphatidylglycerol, n-C14:1) (periplasm) | H2O + Phosphatidylglycerol (ditetradec-7-enoyl, n-C14:1) => 1-Acyl-sn-glycero-3-phosphoglycerol (n-C14:1) + H+ + Tetradecenoate (n-C14:1) | periplasm | - | WP_027672143.1 | -
LPLIPAL1G141pp: Lysophospholipase L1 (2-acylglycerophosphoglycerol, n-C14:1) (periplasm) | 1-Acyl-sn-glycero-3-phosphoglycerol (n-C14:1) + H2O => Glycerophosphoglycerol + H+ + Tetradecenoate (n-C14:1) | periplasm | - | WP_027670826.1 | -
PGPP160pp: Phosphatidylglycerol phosphate phosphatase (periplasm, n-C16:0) | H2O + Phosphatidylglycerophosphate (dihexadecanoyl, n-C16:0) => Phosphatidylglycerol (dihexadecanoyl, n-C16:0) + Phosphate | periplasm | 3.1.3.27 | WP_027669649.1 | -
PLIPA1G160pp: Phospholipase A1 (phosphatidylglycerol, n-C16:0) (periplasm) | H2O + Phosphatidylglycerol (dihexadecanoyl, n-C16:0) => 2-Acyl-sn-glycero-3-phosphoglycerol (n-C16:0) + H+ + Hexadecanoate (n-C16:0) | periplasm | - | WP_027672143.1 | -
PLIPA2G160pp: Phospholipase A2 (phosphatidylglycerol, n-C16:0) (periplasm) | H2O + Phosphatidylglycerol (dihexadecanoyl, n-C16:0) => 1-Acyl-sn-glycero-3-phosphoglycerol (n-C16:0) + H+ + Hexadecanoate (n-C16:0) | periplasm | - | WP_027672143.1 | -
LPLIPAL1G160pp: Lysophospholipase L1 (2-acylglycerophosphoglycerol, n-C16:0) (periplasm) | 1-Acyl-sn-glycero-3-phosphoglycerol (n-C16:0) + H2O => Glycerophosphoglycerol + H+ + Hexadecanoate (n-C16:0) | periplasm | - | WP_027670826.1 | -
PGPP161pp: Phosphatidylglycerol phosphate phosphatase (periplasm, n-C16:1) | H2O + Phosphatidylglycerophosphate (dihexadec-9-enoyl, n-C16:1) => Phosphatidylglycerol (dihexadec-9-enoyl, n-C16:1) + Phosphate | periplasm | 3.1.3.27 | WP_027669649.1 | -
PLIPA1G161pp: Phospholipase A1 (phosphatidylglycerol, n-C16:1) (periplasm) | H2O + Phosphatidylglycerol (dihexadec-9-enoyl, n-C16:1) => 2-Acyl-sn-glycero-3-phosphoglycerol (n-C16:1) + H+ + Hexadecenoate (n-C16:1) | periplasm | - | WP_027672143.1 | -
PLIPA2G161pp: Phospholipase A2 (phosphatidylglycerol, n-C16:1) (periplasm) | H2O + Phosphatidylglycerol (dihexadec-9-enoyl, n-C16:1) => 1-Acyl-sn-glycero-3-phosphoglycerol (n-C16:1) + H+ + Hexadecenoate (n-C16:1) | periplasm | - | WP_027672143.1 | -
LPLIPAL1G161pp: Lysophospholipase L1 (2-acylglycerophosphoglycerol, n-C16:1) (periplasm) | 1-Acyl-sn-glycero-3-phosphoglycerol (n-C16:1) + H2O => Glycerophosphoglycerol + H+ + Hexadecenoate (n-C16:1) | periplasm | - | WP_027670826.1 | -
PGPP180pp: Phosphatidylglycerol phosphate phosphatase (periplasm, n-C18:0) | H2O + Phosphatidylglycerophosphate (dioctadecanoyl, n-C18:0) => Phosphatidylglycerol (dioctadecanoyl, n-C18:0) + Phosphate | periplasm | 3.1.3.27 | WP_027669649.1 | -
PLIPA1G180pp: Phospholipase A1 (phosphatidylglycerol, n-C18:0) (periplasm) | H2O + Phosphatidylglycerol (dioctadecanoyl, n-C18:0) => 2-Acyl-sn-glycero-3-phosphoglycerol (n-C18:0) + H+ + Octadecanoate (n-C18:0) | periplasm | - | WP_027672143.1 | -
PLIPA2G180pp: Phospholipase A2 (phosphatidylglycerol, n-C18:0) (periplasm) | H2O + Phosphatidylglycerol (dioctadecanoyl, n-C18:0) => 1-Acyl-sn-glycero-3-phosphoglycerol (n-C18:0) + H+ + Octadecanoate (n-C18:0) | periplasm | - | WP_027672143.1 | -
LPLIPAL1G180pp: Lysophospholipase L1 (2-acylglycerophosphoglycerol, n-C18:0) (periplasm) | 1-Acyl-sn-glycero-3-phosphoglycerol (n-C18:0) + H2O => Glycerophosphoglycerol + H+ + Octadecanoate (n-C18:0) | periplasm | - | WP_027670826.1 | -
PGPP181pp: Phosphatidylglycerol phosphate phosphatase (periplasm, n-C18:1) | H2O + Phosphatidylglycerophosphate (dioctadec-11-enoyl, n-C18:1) => Phosphatidylglycerol (dioctadec-11-enoyl, n-C18:1) + Phosphate | periplasm | 3.1.3.27 | WP_027669649.1 | -
PLIPA1G181pp: Phospholipase A1 (phosphatidylglycerol, n-C18:1) (periplasm) | H2O + Phosphatidylglycerol (dioctadec-11-enoyl, n-C18:1) => 2-Acyl-sn-glycero-3-phosphoglycerol (n-C18:1) + H+ + Octadecenoate (n-C18:1) | periplasm | - | WP_027672143.1 | -
PLIPA2G181pp: Phospholipase A2 (phosphatidylglycerol, n-C18:1) (periplasm) | H2O + Phosphatidylglycerol (dioctadec-11-enoyl, n-C18:1) => 1-Acyl-sn-glycero-3-phosphoglycerol (n-C18:1) + H+ + Octadecenoate (n-C18:1) | periplasm | - | WP_027672143.1 | -
LPLIPAL1G181pp: Lysophospholipase L1 (2-acylglycerophosphoglycerol, n-C18:1) (periplasm) | 1-Acyl-sn-glycero-3-phosphoglycerol (n-C18:1) + H2O => Glycerophosphoglycerol + H+ + Octadecenoate (n-C18:1) | periplasm | - | WP_027670826.1 | -
PLIPA1A120pp: Phospholipase A1 (phosphatidate, n-C12:0) (periplasm) | H2O + 1,2-didodecanoyl-sn-glycerol 3-phosphate => 2-dodecanoyl-sn-glycerol 3-phosphate + Dodecanoate (n-C12:0) | periplasm | 3.1.1.32 | WP_027672143.1 | -
PLIPA1A140pp: Phospholipase A1 (phosphatidate, n-C14:0) (periplasm) | H2O + 1,2-ditetradecanoyl-sn-glycerol 3-phosphate => 2-tetradecanoyl-sn-glycerol 3-phosphate + Tetradecanoate (n-C14:0) | periplasm | 3.1.1.32 | WP_027672143.1 | -
PLIPA1A141pp: Phospholipase A1 (phosphatidate, n-C14:1) (periplasm) | H2O + 1,2-ditetradec-7-enoyl-sn-glycerol 3-phosphate => 2-tetradec-7-enoyl-sn-glycerol 3-phosphate + Tetradecenoate (n-C14:1) | periplasm | 3.1.1.32 | WP_027672143.1 | -
PLIPA1A160pp: Phospholipase A1 (phosphatidate, n-C16:0) (periplasm) | H2O + 1,2-dihexadecanoyl-sn-glycerol 3-phosphate => 2-hexadecanoyl-sn-glycerol 3-phosphate + Hexadecanoate (n-C16:0) | periplasm | 3.1.1.32 | WP_027672143.1 | -
PLIPA1A161pp: Phospholipase A1 (phosphatidate, n-C16:1) (periplasm) | H2O + 1,2-dihexadec-9-enoyl-sn-glycerol 3-phosphate => 2-hexadec-9-enoyl-sn-glycerol 3-phosphate + Hexadecenoate (n-C16:1) | periplasm | - | WP_027672143.1 | -
PLIPA1A180pp: Phospholipase A1 (phosphatidate, n-C18:0) (periplasm) | H2O + 1,2-dioctadecanoyl-sn-glycerol 3-phosphate => 2-octadecanoyl-sn-glycerol 3-phosphate + Octadecanoate (n-C18:0) | periplasm | 3.1.1.32 | WP_027672143.1 | -
PLIPA1A181pp: Phospholipase A1 (phosphatidate, n-C18:1) (periplasm) | H2O + 1,2-dioctadec-11-enoyl-sn-glycerol 3-phosphate => 2-octadec-11-enoyl-sn-glycerol 3-phosphate + Octadecenoate (n-C18:1) | periplasm | - | WP_027672143.1 | -
PLIPA1E120pp: Phospholipase A1 (phosphatidylethanolamine, n-C12:0) (periplasm) | H2O + Phosphatidylethanolamine (didodecanoyl, n-C12:0) => 2-Acyl-sn-glycero-3-phosphoethanolamine (n-C12:0) + Dodecanoate (n-C12:0) + H+ | periplasm | - | WP_027672143.1 | -
PLIPA1E140pp: Phospholipase A1 (phosphatidylethanolamine, n-C14:0) (periplasm) | H2O + Phosphatidylethanolamine (ditetradecanoyl, n-C14:0) => 2-Acyl-sn-glycero-3-phosphoethanolamine (n-C14:0) + H+ + Tetradecanoate (n-C14:0) | periplasm | - | WP_027672143.1 | -
PLIPA1E141pp: Phospholipase A1 (phosphatidylethanolamine, n-C14:1) (periplasm) | H2O + Phosphatidylethanolamine (ditetradec-7-enoyl, n-C14:1) => 2-Acyl-sn-glycero-3-phosphoethanolamine (n-C14:1) + H+ + Tetradecenoate (n-C14:1) | periplasm | - | WP_027672143.1 | -
PLIPA1E160pp: Phospholipase A1 (phosphatidylethanolamine, n-C16:0) (periplasm) | H2O + Phosphatidylethanolamine (dihexadecanoyl, n-C16:0) => 2-Acyl-sn-glycero-3-phosphoethanolamine (n-C16:0) + H+ + Hexadecanoate (n-C16:0) | periplasm | 3.1.1.32 | WP_027672143.1 | -
PLIPA1E161pp: Phospholipase A1 (phosphatidylethanolamine, n-C16:1) (periplasm) | H2O + Phosphatidylethanolamine (dihexadec-9enoyl, n-C16:1) => 2-Acyl-sn-glycero-3-phosphoethanolamine (n-C16:1) + H+ + Hexadecenoate (n-C16:1) | periplasm | - | WP_027672143.1 | -
PLIPA1E180pp: Phospholipase A1 (phosphatidylethanolamine, n-C18:0) (periplasm) | H2O + Phosphatidylethanolamine (dioctadecanoyl, n-C18:0) => 2-Acyl-sn-glycero-3-phosphoethanolamine (n-C18:0) + H+ + Octadecanoate (n-C18:0) | periplasm | 3.1.1.32 | WP_027672143.1 | -
PLIPA1E181pp: Phospholipase A1 (phosphatidylethanolamine, n-C18:1) (periplasm) | H2O + Phosphatidylethanolamine (dioctadec-11-enoyl, n-C18:1) => 2-Acyl-sn-glycero-3-phosphoethanolamine (n-C18:1) + H+ + Octadecenoate (n-C18:1) | periplasm | - | WP_027672143.1 | -
PLIPA2A120pp: Phospholipase A2 (phosphatidate, n-C12:0) (periplasm) | H2O + 1,2-didodecanoyl-sn-glycerol 3-phosphate => 1-dodecanoyl-sn-glycerol 3-phosphate + Dodecanoate (n-C12:0) + H+ | periplasm | 3.1.1.4 | WP_027672143.1 | -
LPLIPAL1A120pp: Lysophospholipase L1 (2-acylglycerophosphotidate, n-C12:0) (periplasm) | 1-dodecanoyl-sn-glycerol 3-phosphate + H2O => Dodecanoate (n-C12:0) + Glycerol 3-phosphate + H+ | periplasm | 3.1.1.5 | WP_027670826.1 | -
PLIPA2A140pp: Phospholipase A2 (phosphatidate, n-C14:0) (periplasm) | H2O + 1,2-ditetradecanoyl-sn-glycerol 3-phosphate => 1-tetradecanoyl-sn-glycerol 3-phosphate + H+ + Tetradecanoate (n-C14:0) | periplasm | 3.1.1.4 | WP_027672143.1 | -
LPLIPAL1A140pp: Lysophospholipase L1 (2-acylglycerophosphotidate, n-C14:0) (periplasm) | 1-tetradecanoyl-sn-glycerol 3-phosphate + H2O => Glycerol 3-phosphate + H+ + Tetradecanoate (n-C14:0) | periplasm | 3.1.1.5 | WP_027670826.1 | -
PLIPA2A141pp: Phospholipase A2 (phosphatidate, n-C14:1) (periplasm) | H2O + 1,2-ditetradec-7-enoyl-sn-glycerol 3-phosphate => 1-tetradec-7-enoyl-sn-glycerol 3-phosphate + H+ + Tetradecenoate (n-C14:1) | periplasm | 3.1.1.4 | WP_027672143.1 | -
LPLIPAL1A141pp: Lysophospholipase L1 (2-acylglycerophosphotidate, n-C14:1) (periplasm) | 1-tetradec-7-enoyl-sn-glycerol 3-phosphate + H2O => Glycerol 3-phosphate + H+ + Tetradecenoate (n-C14:1) | periplasm | 3.1.1.5 | WP_027670826.1 | -
PLIPA2A160pp: Phospholipase A2 (phosphatidate, n-C16:0) (periplasm) | H2O + 1,2-dihexadecanoyl-sn-glycerol 3-phosphate => 1-hexadecanoyl-sn-glycerol 3-phosphate + H+ + Hexadecanoate (n-C16:0) | periplasm | 3.1.1.4 | WP_027672143.1 | -
LPLIPAL1A160pp: Lysophospholipase L1 (2-acylglycerophosphotidate, n-C16:0) (periplasm) | 1-hexadecanoyl-sn-glycerol 3-phosphate + H2O => Glycerol 3-phosphate + H+ + Hexadecanoate (n-C16:0) | periplasm | 3.1.1.5 | WP_027670826.1 | -
PLIPA2A161pp: Phospholipase A2 (phosphatidate, n-C16:1) (periplasm) | H2O + 1,2-dihexadec-9-enoyl-sn-glycerol 3-phosphate => 1-hexadec-9-enoyl-sn-glycerol 3-phosphate + H+ + Hexadecenoate (n-C16:1) | periplasm | - | WP_027672143.1 | -
LPLIPAL1A161pp: Lysophospholipase L1 (2-acylglycerophosphotidate, n-C16:1) (periplasm) | 1-hexadec-9-enoyl-sn-glycerol 3-phosphate + H2O => Glycerol 3-phosphate + H+ + Hexadecenoate (n-C16:1) | periplasm | - | WP_027670826.1 | -
PLIPA2A180pp: Phospholipase A2 (phosphatidate, n-C18:0) (periplasm) | H2O + 1,2-dioctadecanoyl-sn-glycerol 3-phosphate => 1-octadecanoyl-sn-glycerol 3-phosphate + H+ + Octadecanoate (n-C18:0) | periplasm | 3.1.1.4 | WP_027672143.1 | -
LPLIPAL1A180pp: Lysophospholipase L1 (2-acylglycerophosphotidate, n-C18:0) (periplasm) | 1-octadecanoyl-sn-glycerol 3-phosphate + H2O => Glycerol 3-phosphate + H+ + Octadecanoate (n-C18:0) | periplasm | 3.1.1.5 | WP_027670826.1 | -
PLIPA2A181pp: Phospholipase A2 (phosphatidate, n-C18:1) (periplasm) | H2O + 1,2-dioctadec-11-enoyl-sn-glycerol 3-phosphate => 1-octadec-11-enoyl-sn-glycerol 3-phosphate + H+ + Octadecenoate (n-C18:1) | periplasm | - | WP_027672143.1 | -
LPLIPAL1A181pp: Lysophospholipase L1 (2-acylglycerophosphotidate, n-C18:1) (periplasm) | 1-octadec-11-enoyl-sn-glycerol 3-phosphate + H2O => Glycerol 3-phosphate + H+ + Octadecenoate (n-C18:1) | periplasm | - | WP_027670826.1 | -
PLIPA2E120pp: Phospholipase A2 (phosphatidylethanolamine, n-C12:0) (periplasm) | H2O + Phosphatidylethanolamine (didodecanoyl, n-C12:0) => 1-Acyl-sn-glycero-3-phosphoethanolamine (n-C12:0) + Dodecanoate (n-C12:0) + H+ | periplasm | - | WP_027672143.1 | -
LPLIPAL1E120pp: Lysophospholipase L1 (2-acylglycerophosphoethanolamine, n-C12:0) (periplasm) | 1-Acyl-sn-glycero-3-phosphoethanolamine (n-C12:0) + H2O => Dodecanoate (n-C12:0) + Sn-Glycero-3-phosphoethanolamine + H+ | periplasm | - | WP_027670826.1 | -
PLIPA2E140pp: Phospholipase A2 (phosphatidylethanolamine, n-C14:0) (periplasm) | H2O + Phosphatidylethanolamine (ditetradecanoyl, n-C14:0) => 1-Acyl-sn-glycero-3-phosphoethanolamine (n-C14:0) + H+ + Tetradecanoate (n-C14:0) | periplasm | - | WP_027672143.1 | -
LPLIPAL1E140pp: Lysophospholipase L1 (2-acylglycerophosphoethanolamine, n-C14:0) (periplasm) | 1-Acyl-sn-glycero-3-phosphoethanolamine (n-C14:0) + H2O => Sn-Glycero-3-phosphoethanolamine + H+ + Tetradecanoate (n-C14:0) | periplasm | - | WP_027670826.1 | -
PLIPA2E141pp: Phospholipase A2 (phosphatidylethanolamine, n-C14:1) (periplasm) | H2O + Phosphatidylethanolamine (ditetradec-7-enoyl, n-C14:1) => 1-Acyl-sn-glycero-3-phosphoethanolamine (n-C14:1) + H+ + Tetradecenoate (n-C14:1) | periplasm | - | WP_027672143.1 | -
LPLIPAL1E141pp: Lysophospholipase L1 (2-acylglycerophosphoethanolamine, n-C14:1) (periplasm) | 1-Acyl-sn-glycero-3-phosphoethanolamine (n-C14:1) + H2O => Sn-Glycero-3-phosphoethanolamine + H+ + Tetradecenoate (n-C14:1) | periplasm | - | WP_027670826.1 | -
PLIPA2E160pp: Phospholipase A2 (phosphatidylethanolamine, n-C16:0) (periplasm) | H2O + Phosphatidylethanolamine (dihexadecanoyl, n-C16:0) => 1-Acyl-sn-glycero-3-phosphoethanolamine (n-C16:0) + H+ + Hexadecanoate (n-C16:0) | periplasm | - | WP_027672143.1 | -
LPLIPAL1E160pp: Lysophospholipase L1 (2-acylglycerophosphoethanolamine, n-C16:0) (periplasm) | 1-Acyl-sn-glycero-3-phosphoethanolamine (n-C16:0) + H2O => Sn-Glycero-3-phosphoethanolamine + H+ + Hexadecanoate (n-C16:0) | periplasm | - | WP_027670826.1 | -
PLIPA2E161pp: Phospholipase A2 (phosphatidylethanolamine, n-C16:1) (periplasm) | H2O + Phosphatidylethanolamine (dihexadec-9enoyl, n-C16:1) => 1-Acyl-sn-glycero-3-phosphoethanolamine (n-C16:1) + H+ + Hexadecenoate (n-C16:1) | periplasm | - | WP_027672143.1 | -
LPLIPAL1E161pp: Lysophospholipase L1 (2-acylglycerophosphoethanolamine, n-C16:1) (periplasm) | 1-Acyl-sn-glycero-3-phosphoethanolamine (n-C16:1) + H2O => Sn-Glycero-3-phosphoethanolamine + H+ + Hexadecenoate (n-C16:1) | periplasm | - | WP_027670826.1 | -
PLIPA2E180pp: Phospholipase A2 (phosphatidylethanolamine, n-C18:0) (periplasm) | H2O + Phosphatidylethanolamine (dioctadecanoyl, n-C18:0) => 1-Acyl-sn-glycero-3-phosphoethanolamine (n-C18:0) + H+ + Octadecanoate (n-C18:0) | periplasm | - | WP_027672143.1 | -
LPLIPAL1E180pp: Lysophospholipase L1 (2-acylglycerophosphoethanolamine, n-C18:0) (periplasm) | 1-Acyl-sn-glycero-3-phosphoethanolamine (n-C18:0) + H2O => Sn-Glycero-3-phosphoethanolamine + H+ + Octadecanoate (n-C18:0) | periplasm | - | WP_027670826.1 | -
PLIPA2E181pp: Phospholipase A2 (phosphatidylethanolamine, n-C18:1) (periplasm) | H2O + Phosphatidylethanolamine (dioctadec-11-enoyl, n-C18:1) => 1-Acyl-sn-glycero-3-phosphoethanolamine (n-C18:1) + H+ + Octadecenoate (n-C18:1) | periplasm | - | WP_027672143.1 | -
LPLIPAL1E181pp: Lysophospholipase L1 (2-acylglycerophosphoethanolamine, n-C18:1) (periplasm) | 1-Acyl-sn-glycero-3-phosphoethanolamine (n-C18:1) + H2O => Sn-Glycero-3-phosphoethanolamine + H+ + Octadecenoate (n-C18:1) | periplasm | - | WP_027670826.1 | -